MapMan bin: RNA biosynthesis > RNA polymerase II-dependent transcription > transcription initiation > TATA box-binding protein (TBP) regulation
Species: Allium sativum
Database: MapMan bin assignment (PLAZA 5.0)
Identifier: 15.3.3.6
Parent bin: RNA biosynthesis > RNA polymerase II-dependent transcription > transcription initiation
Child terms with annotated genes: RNA biosynthesis > RNA polymerase II-dependent transcription > transcription initiation > TATA box-binding protein (TBP) regulation > NC2 regulator heterodimer (2); RNA biosynthesis > RNA polymerase II-dependent transcription > transcription initiation > TATA box-binding protein (TBP) regulation > TBP-associated factor (MOT1) (1)

RNA biosynthesis > RNA polymerase II-dependent transcription > transcription initiation > TATA box-binding protein (TBP) regulation > NC2 regulator heterodimer (2):
Asa5G00079, Asa3G01547

RNA biosynthesis > RNA polymerase II-dependent transcription > transcription initiation > TATA box-binding protein (TBP) regulation > TBP-associated factor (MOT1) (1):
Asa4G01260
